7,8-dihydroneopterin triphosphate biosynthesis in Microbacterium saccharophilum

Class: Cofactor biosynthesis. Proteins placed by automatic annotation (unreviewed entries).

Sub-pathway: 7,8-dihydroneopterin triphosphate from GTP
Step 1 of 1: GTP cyclohydrolase I (EC 3.5.4.16). Genes: folE (FVP74_02260, A0A5C8I9A5)
  GTP + H2O = 7,8-dihydroneopterin 3'-triphosphate + formate + H(+) [RHEA:17473]
